A KEGG organism pathway
Organism: Ectothiorhodospira sp. BSL-9 (Prokaryotes > Bacteria > other Gammaproteobacteria > Ectothiorhodospira)
Projected from a reference pathway through KEGG orthologs, so not all of it need apply to this organism.
Only part of this genome's gene assignments is listed here.

Reactions
- O-1-Alk-1-enyl-2-acyl-sn-glycero-3-phosphoethanolamine => 1-(1-Alkenyl)-sn-glycero-3-phosphoethanolamine. O-1-Alk-1-enyl-2-acyl-sn-glycero-3-phosphoethanolamine + H2O <=> 1-(1-Alkenyl)-sn-glycero-3-phosphoethanolamine + Carboxylate (R07379, EC 3.1.1.4). Catalysed by phospholipase A1/A2: ECTOBSL9_0664.
- 1-Radyl-2-acyl-sn-glycero-3-phosphocholine => 1-Organyl-2-lyso-sn-glycero-3-phosphocholine. 1-Radyl-2-acyl-sn-glycero-3-phosphocholine + H2O <=> 1-Organyl-2-lyso-sn-glycero-3-phosphocholine + Carboxylate (R07387, EC 3.1.1.4). Catalysed by phospholipase A1/A2: ECTOBSL9_0664.

The pathway described above: Ether lipid metabolism - Ectothiorhodospira sp. BSL-9
KEGG pathway ebs00565
Class: Metabolism > Lipid metabolism
